Organism: Actinidia chinensis
Source: MapMan bin assignment (PLAZA 5.0)

Genes assigned to this bin (2):
- Actinidia29980
- Actinidia38529

MapMan bin: Secondary metabolism > terpenoids > cycloartenol biosynthesis > cycloartenol synthase
Identifier: 9.1.5.3
Parent bin: Secondary metabolism > terpenoids > cycloartenol biosynthesis
